Coenzyme metabolism > phylloquinone biosynthesis
Citrus clementina, MapMan bin assignment (PLAZA 5.0)

Identifier: 7.14
Parent bin: Coenzyme metabolism
Child terms with annotated genes: Coenzyme metabolism > phylloquinone biosynthesis > salvage phytyl-diphosphate biosynthesis (1); Coenzyme metabolism > phylloquinone biosynthesis > isochorismate synthase (ICS) (1); Coenzyme metabolism > phylloquinone biosynthesis > multifunctional phylloquinone biosynthesis protein (PHYLLO) (1); Coenzyme metabolism > phylloquinone biosynthesis > 2-succinylbenzoate:CoA ligase (MenE) (1); Coenzyme metabolism > phylloquinone biosynthesis > 1,4-dihydroxy-2-naphthoyl-CoA synthase (MenB/DHNS) (1); Coenzyme metabolism > phylloquinone biosynthesis > 1,4-dihydroxy-2-naphthoyl-CoA thioesterase (MenH/DHNAT) (2); Coenzyme metabolism > phylloquinone biosynthesis > 1,4-dihydroxy-2-naphtoate-phytyltransferase (MenA/ABC4) (1); Coenzyme metabolism > phylloquinone biosynthesis > 2-phytyl-1,4-naphthoquinone methyltransferase (MenG) (1)

Coenzyme metabolism > phylloquinone biosynthesis > salvage phytyl-diphosphate biosynthesis (1):
- LOC18047780 (protein VTE6, chloroplastic)

Coenzyme metabolism > phylloquinone biosynthesis > isochorismate synthase (ICS) (1):
- LOC18045928 (isochorismate synthase 2, chloroplastic)

Coenzyme metabolism > phylloquinone biosynthesis > multifunctional phylloquinone biosynthesis protein (PHYLLO) (1):
- LOC18044044 (protein PHYLLO, chloroplastic)

Coenzyme metabolism > phylloquinone biosynthesis > 2-succinylbenzoate:CoA ligase (MenE) (1):
LOC18051675

Coenzyme metabolism > phylloquinone biosynthesis > 1,4-dihydroxy-2-naphthoyl-CoA synthase (MenB/DHNS) (1):
- LOC18044064 (1,4-dihydroxy-2-naphthoyl-CoA synthase, peroxisomal)

Coenzyme metabolism > phylloquinone biosynthesis > 1,4-dihydroxy-2-naphthoyl-CoA thioesterase (MenH/DHNAT) (2):
- LOC18031571 (1,4-dihydroxy-2-naphthoyl-CoA thioesterase 1)
- LOC18032553 (1,4-dihydroxy-2-naphthoyl-CoA thioesterase 1)

Coenzyme metabolism > phylloquinone biosynthesis > 1,4-dihydroxy-2-naphtoate-phytyltransferase (MenA/ABC4) (1):
LOC18034853

Coenzyme metabolism > phylloquinone biosynthesis > 2-phytyl-1,4-naphthoquinone methyltransferase (MenG) (1):
LOC18044857
